L-leucine degradation in Acipenser ruthenus

Class: Amino-acid degradation. Proteins placed by automatic annotation (unreviewed entries).

Sub-pathway: (S)-3-hydroxy-3-methylglutaryl-CoA from 3-isovaleryl-CoA
Step 2 of 3: methylcrotonoyl-CoA carboxylase (EC 6.4.1.4). Genes: EOD39_5394 (A0A444UE91)
  3-methylbut-2-enoyl-CoA + hydrogencarbonate + ATP = 3-methyl-(2E)-glutaconyl-CoA + ADP + phosphate + H(+) [RHEA:13589]
